# Photosynthesis > photophosphorylation > photosystem II > photosynthetic acclimation > thylakoid grana stacking

Organism: Saccharum spontaneum
Source: MapMan bin assignment (PLAZA 5.0)

Photosynthesis > photophosphorylation > photosystem II > photosynthetic acclimation > thylakoid grana stacking > regulatory factor (RIQ) (6):
Sspon.02G0029360-1A, Sspon.03G0012470-1A, Sspon.02G0029360-2C, Sspon.01G0056660-1C, Sspon.03G0012470-2B, Sspon.02G0029360-3D

Photosynthesis > photophosphorylation > photosystem II > photosynthetic acclimation > thylakoid grana stacking > regulatory factor (CURT) (21):
- Sspon.04G0004250-1A
- Sspon.08G0010350-1P
- Sspon.04G0004250-2C
- Sspon.02G0012600-2B
- Sspon.08G0010350-1T
- Sspon.03G0005160-2D
- Sspon.06G0021670-1B
- Sspon.04G0004240-3D
- Sspon.02G0012600-3D
- Sspon.02G0035910-1B
- Sspon.02G0012600-1A
- Sspon.08G0010350-3D
- Sspon.04G0022660-1B
- Sspon.06G0021670-2D
- Sspon.01G0013520-1A
- Sspon.04G0022190-3D
- Sspon.08G0010350-2B
- Sspon.02G0035910-2D
- Sspon.08G0010350-1A
- Sspon.03G0005160-1A
- Sspon.01G0013520-2C

Identifier: 1.1.1.5.4
Parent bin: Photosynthesis > photophosphorylation > photosystem II > photosynthetic acclimation
Child terms with annotated genes: Photosynthesis > photophosphorylation > photosystem II > photosynthetic acclimation > thylakoid grana stacking > regulatory factor (RIQ) (6); Photosynthesis > photophosphorylation > photosystem II > photosynthetic acclimation > thylakoid grana stacking > regulatory factor (CURT) (21)
